AA77G00014 targets
Aethionema arabicum, PlantRegMap

Method: promoter motif matches that lie in conserved elements or pass the FunTFBS conservation filter

Targets with a functional binding site (FunTFBS) (50):
AA8G00156, AA121G00014, AA21G00531, AA36G00033, AA31G00655, AA61G00281, AA70G00022, AA32G01186, AA32G01185, AA27G00191, AA5G00277, AA15G00172, AA40G00487, AA53G01093, AA32G00803, AA5G00224, AA54G00119, AA53G00211, AA39G00781, AA6G00173, AA231G00006, AA894G00001, AA32G01033, AA29G00173, AA39G00694,
AA23G00010, AA123G00162, AA8G00361, AA19G00107, AA26G00807, AA96G00118, AA10G00206, AA4G00144, AA32G00432, AA96G00035, AA40G00514, AA54G00105, AA53G01372, AA61G00565, AA5G00073, AA16G00095, AA18G00237, AA12G00138, AA53G01094, AA36G00034, AA27G00192, AA53G00310, AA31G00550, AA31G00654, AA65G00079

Targets with a motif in a conserved element (183):
AA30G00276, AA16G00028, AA43G00031, AA60G00234, AA102G00214, AA61G00067, AA102G00207, AA179G00005, AA10G00313, AA93G00105, AA31G00859, AA53G00232, AA31G00355, AA10G00282, AA43G00032, AA31G00879, AA60G00013, AA15G00062, AA35G00037, AA62G00046, AA7G00049, AA87G00344, AA30G00060, AA39G00220, AA39G00361,
AA53G00425, AA65G00252, AA16G00004, AA26G00403, AA32G00211, AA53G00276, AA53G00448, AA31G00656, AA87G00259, AA65G00200, AA26G00602, AA26G00474, AA1G00103, AA44G00449, AA26G00601, AA32G00885, AA13G00035, AA15G00069, AA43G00112, AA52G00058, AA6G00273, AA53G01295, AA39G00022, AA31G00694, AA30G00111,
AA32G01074, AA31G00561, AA27G00100, AA53G01310, AA57G00477, AA33G00212, AA33G00338, AA60G00202, AA26G00689, AA62G00041, AA39G00605, AA61G00194, AA8G00198, AA60G00241, AA17G00100, AA102G00098, AA61G00647, AA31G00884, AA40G00648, AA4G00327, AA77G00012, AA18G00095, AA44G00239, AA3G00042, AA21G00356,
AA57G00362, AA65G00329, AA62G00045, AA32G00082, AA21G00446, AA93G00113, AA39G00767, AA22G00038, AA30G00267, AA53G00316, AA62G00042, AA1178G00001, AA2G00155, AA31G00236, AA60G00231, AA78G00042, AA44G00624, AA3G00283, AA33G00079, AA62G00044, AA62G00047, AA33G00141, AA91G00003, AA5G00185, AA61G00583,
AA17G00117, AA306G00001, AA53G00604, AA1105G00001, AA31G00472, AA61G00280, AA31G00789, AA57G00254, AA29G00282, AA31G00469, AA1G00009, AA53G00315, AA40G00454, AA54G00348, AA77G00014, AA27G00101, AA32G00443, AA61G00431, AA61G00113, AA61G00587, AA61G00350, AA53G00896, AA61G00279, AA60G00232, AA127G00012,
AA26G00345, AA31G00320, AA26G00459, AA32G00883, AA53G00444, AA33G00030, AA96G00015, AA60G00240, AA10G00064, AA61G00061, AA35G00008, AA61G00582, AA21G00276, AA3G00001, AA27G00102, AA39G00581, AA96G00030, AA8G00199, AA60G00233, AA87G00084, AA53G00233, AA748G00001, AA62G00043, AA65G00199, AA57G00495,
AA30G00105, AA31G00747, AA19G00304, AA39G00053, AA65G00363, AA39G00175, AA62G00014, AA10G00256, AA32G00596, AA61G00066, AA32G00889, AA61G00448, AA231G00008, AA54G00265, AA75G00024, AA2G00036, AA19G00228, AA1G00170, AA93G00014, AA60G00261, AA32G01206, AA60G00059, AA26G00401, AA87G00127, AA31G00145,
AA47G00044, AA27G00103, AA31G00567, AA10G00039, AA41G00010, AA31G00673, AA53G00327, AA37G00118
